AGORA2 Klebsiella oxytoca ERR2221335: Sulfur metabolism
Organism: Klebsiella oxytoca ERR2221335
7 reactions and 11 genes.
Reactions are grouped by the subsystem they have in other AGORA2 strains.

- ATP + GTP + H2O + sulfate -> 5-adenylyl sulfate(2-) + GDP + phosphate + Diphosphate in the cytoplasm. Sulfate adenyltransferase (EC 2.7.7.4), encoded by ERR2221335.contigs.RAST.CDS.3735 and ERR2221335.contigs.RAST.CDS.3734.
- 3 H2O + Hydrogen sulfide + 3 NADP+ <-> 5 H+ + 3 NADPH + Sulfite in the cytoplasm. sulfite reductase (NADPH2) (EC 1.8.2.2), encoded by ERR2221335.contigs.RAST.CDS.3721 and ERR2221335.contigs.RAST.CDS.3720.
- hydrogen cyanide + thiosulfate(2-) <-> H+ + Sulfite + thiocyanate in the cytoplasm. Thiosulfate Sulfurtransferase (EC 2.8.1.1), encoded by ERR2221335.contigs.RAST.CDS.395.
- 2-Oxoglutarate + O2 + Taurine -> Aminoacetaldehyde + CO2 + H+ + Sulfite + Succinate in the cytoplasm. Taurine dioxygenase (EC 1.14.11.17), encoded by ERR2221335.contigs.RAST.CDS.4577.
- Reduced FMN + O2 + Taurine -> Aminoacetaldehyde + FMN + H2O + H+ + Sulfite in the cytoplasm. FMN-dependent monooxygenase taurine, encoded by ERR2221335.contigs.RAST.CDS.3694 or ERR2221335.contigs.RAST.CDS.4153.
- H2O + Phosphoadenosine phosphosulfate + Reduced thioredoxin -> AMP + 2 H+ + phosphate + Sulfite + Oxidized thioredoxin in the cytoplasm. AMP,sulfite:thioredoxin-disulfide oxidoreductase(adenosine-5-phosphosulfate-forming) (EC 1.8.4.10), encoded by (ERR2221335.contigs.RAST.CDS.2793 or ERR2221335.contigs.RAST.CDS.3722) and unknown gene.
- H+ + NADPH + Oxidized thioredoxin <-> NADP+ + Reduced thioredoxin in the cytoplasm. Thioredoxin reductase (EC 1.8.1.9), encoded by ERR2221335.contigs.RAST.CDS.1377.

Genes: ERR2221335.contigs.RAST.CDS.2793, ERR2221335.contigs.RAST.CDS.3722, ERR2221335.contigs.RAST.CDS.3735, ERR2221335.contigs.RAST.CDS.3734, ERR2221335.contigs.RAST.CDS.3721, ERR2221335.contigs.RAST.CDS.3720, ERR2221335.contigs.RAST.CDS.4577, ERR2221335.contigs.RAST.CDS.3694, ERR2221335.contigs.RAST.CDS.4153, ERR2221335.contigs.RAST.CDS.395, ERR2221335.contigs.RAST.CDS.1377